MapMan bin: Cellular respiration > glycolysis > cytosolic glycolysis > phosphoglycerate mutase
Species: Lotus japonicus
Database: MapMan bin assignment (PLAZA 5.0)
Identifier: 2.1.1.6
Parent bin: Cellular respiration > glycolysis > cytosolic glycolysis

Genes assigned to this bin (3):
- Lj1g0026281
- Lj5g0020689
- LjContig00312_ERROPOS870357g0013224
